Base excision repair - Massilia litorea
KEGG pathway mlir03410
Organism: Massilia litorea (Prokaryotes > Bacteria > Betaproteobacteria > Massilia)
Derived from the reference map by orthology, which does not show that the pathway is active here.
Class: Genetic Information Processing > Replication and repair

Base excision repair (BER) is the predominant DNA damage repair pathway for the processing of small base lesions, derived from oxidation and alkylation damages. BER is normally defined as DNA repair initiated by lesion-specific DNA glycosylases and completed by either of the two sub-pathways: short-patch BER where only one nucleotide is replaced and long-patch BER where 2-13 nucleotides are replaced. Each sub-pathway of BER relies on the formation of protein complexes that assemble at the site of the DNA lesion and facilitate repair in a coordinated fashion. This process of complex formation appears to provide an increase in specificity and efficiency to the BER pathway, thereby facilitating the maintenance of genome integrity by preventing the accumulation of highly toxic repair intermediates.

Genes:
nth (LPB04_00535): endonuclease III [K10773; EC 3.2.2.-, 4.2.99.18]
LPB04_12980: uracil-DNA glycosylase [K03648; EC 3.2.2.27]
mutY (LPB04_03660): A/G-specific adenine glycosylase [K03575; EC 3.2.2.31]
LPB04_08515: DNA-3-methyladenine glycosylase [K03652; EC 3.2.2.21]
mutM (LPB04_03650): bifunctional DNA-formamidopyrimidine glycosylase/DNA-(apurinic or apyrimidinic site) lyase [K10563; EC 3.2.2.23, 4.2.99.18]
LPB04_03130: endonuclease [K05522; EC 3.2.2.-, 4.2.99.18]
LPB04_10710: DNA-3-methyladenine glycosylase 2 family protein [K01247; EC 3.2.2.21]
LPB04_20310: DNA-3-methyladenine glycosylase 2 family protein [K01247; EC 3.2.2.21]
LPB04_03245: DNA-3-methyladenine glycosylase I [K01246; EC 3.2.2.20]
LPB04_07715: UdgX family uracil-DNA binding protein [K21929; EC 3.2.2.27]
LPB04_20650: uracil-DNA glycosylase [K21929; EC 3.2.2.27]
xth (LPB04_02345): exodeoxyribonuclease III [K01142; EC 3.1.11.2]
xth (LPB04_17215): exodeoxyribonuclease III [K01142; EC 3.1.11.2]
xth (LPB04_22010): exodeoxyribonuclease III [K01142; EC 3.1.11.2]
polA (LPB04_01885): DNA polymerase I [K02335; EC 2.7.7.7]
recJ (LPB04_19205): single-stranded-DNA-specific exonuclease RecJ [K07462; EC 3.1.-.-]
ligA (LPB04_15675): NAD-dependent DNA ligase LigA [K01972; EC 6.5.1.2]
